# Vesicle trafficking > endocytic trafficking

Organism: Avicennia marina
Source: MapMan bin assignment (PLAZA 5.0)

Vesicle trafficking > endocytic trafficking > ESCRT-mediated sorting (48):
MSTRG.10580, MSTRG.11676, MSTRG.1173, MSTRG.12526, MSTRG.12968, MSTRG.12999, MSTRG.13154, MSTRG.13276, MSTRG.13516, MSTRG.14040, MSTRG.14644, MSTRG.14809, MSTRG.16844, MSTRG.1795, MSTRG.18696, MSTRG.18750, MSTRG.19209, MSTRG.19476, MSTRG.19591, MSTRG.20052, MSTRG.2075, MSTRG.21048, MSTRG.21479, MSTRG.22052, MSTRG.2250,
MSTRG.22606, MSTRG.22686, MSTRG.24266, MSTRG.24476, MSTRG.24960, MSTRG.25933, MSTRG.26400, MSTRG.273, MSTRG.2734, MSTRG.2735, MSTRG.27551, MSTRG.3619, MSTRG.5085, MSTRG.5787, MSTRG.6004, MSTRG.6034, MSTRG.6039, MSTRG.6961, MSTRG.7233, MSTRG.7663, MSTRG.8266, MSTRG.9034, MSTRG.945

Vesicle trafficking > endocytic trafficking > Retromer-mediated protein recycling (13):
MSTRG.1175, MSTRG.12689, MSTRG.17893, MSTRG.17905, MSTRG.26627, MSTRG.27002, MSTRG.27299, MSTRG.2731, MSTRG.8355, MSTRG.8630, MSTRG.9253, MSTRG.9306, MSTRG.9636

Vesicle trafficking > endocytic trafficking > ubiquitylated cargo adaptation (14):
MSTRG.10135 MSTRG.5524 MSTRG.589 MSTRG.25347 MSTRG.25902 MSTRG.878 MSTRG.8573 MSTRG.21493 MSTRG.23503 MSTRG.1395 MSTRG.26927 MSTRG.9565 MSTRG.14020 MSTRG.2194

Vesicle trafficking > endocytic trafficking > endocytic recycling (2):
- MSTRG.6956
- MSTRG.7191

Identifier: 22.4
Parent bin: Vesicle trafficking
Child terms with annotated genes: Vesicle trafficking > endocytic trafficking > ESCRT-mediated sorting (48); Vesicle trafficking > endocytic trafficking > Retromer-mediated protein recycling (13); Vesicle trafficking > endocytic trafficking > ubiquitylated cargo adaptation (14); Vesicle trafficking > endocytic trafficking > endocytic recycling (2)
